DNA damage response > homologous recombination repair (HR) > Smc5-Smc6 complex > NSE1-NSE3-NSE4 subcomplex > Kleisin-like bridging component NSE4
Calamus simplicifolius, MapMan bin assignment (PLAZA 5.0)

Identifier: 14.3.6.2.1
Parent bin: DNA damage response > homologous recombination repair (HR) > Smc5-Smc6 complex > NSE1-NSE3-NSE4 subcomplex

Genes assigned to this bin (2):
- CALSI_Maker00024526
- CALSI_Maker00032940
